L-kynurenine degradation in Alteromonas marina

Class: Amino-acid degradation. Proteins placed by automatic annotation (unreviewed entries).

Sub-pathway: L-alanine and anthranilate from L-kynurenine
Step 1 of 1: kynureninase (EC 3.7.1.3). Genes: RJ41_18165 (A0A0B3XJR4)
  3-hydroxy-L-kynurenine + H2O = 3-hydroxyanthranilate + L-alanine + H(+) [RHEA:25143]
  L-kynurenine + H2O = anthranilate + L-alanine + H(+) [RHEA:16813]
